# RNA biosynthesis > transcriptional regulation > transcription factor (BSD)

Organism: Eragrostis curvula
Source: MapMan bin assignment (PLAZA 5.0)

Genes assigned to this bin (10):
EJB05_04734 EJB05_10802 EJB05_16857 EJB05_19850 EJB05_27305 EJB05_32347 EJB05_36849 EJB05_51820 EJB05_53226 EJB05_57266

Identifier: 15.5.33
Parent bin: RNA biosynthesis > transcriptional regulation
